Organism: Setaria italica
Source: MapMan bin assignment (PLAZA 5.0)

HD1 deacetylase family (23):
Seita.1G037700, Seita.1G108200, Seita.4G042400, Seita.5G255900, Seita.4G231000, Seita.7G057100, Seita.7G029600, Seita.5G073400, Seita.6G118400, Seita.3G117100, Seita.3G048100, Seita.7G023000, Seita.9G040100, Seita.9G273100, Seita.2G042600, Seita.3G130200, Seita.3G226100, Seita.5G190100, Seita.2G381100, Seita.1G034500, Seita.7G281200, Seita.7G088900, Seita.4G235100

HD2 deacetylase (3):
Seita.3G117500, Seita.5G422100, Seita.5G422200

SIRTUIN deacetylase (2):
Seita.7G283400, Seita.7G034900

MapMan bin: Chromatin organisation > post-translational histone modification > histone deacetylation
Identifier: 12.3.2
Parent bin: Chromatin organisation > post-translational histone modification
Child terms with annotated genes: Chromatin organisation > post-translational histone modification > histone deacetylation > HD1 histone deacetylase family (23); Chromatin organisation > post-translational histone modification > histone deacetylation > HD2 histone deacetylase (3); Chromatin organisation > post-translational histone modification > histone deacetylation > SIRTUIN histone deacetylase (2)
